Organism: Setaria viridis
Source: MapMan bin assignment (PLAZA 5.0)

Subgroup 1 (2):
LOC117845190 LOC117855348

Subgroup 2 (3):
LOC117852678, LOC117855270, LOC117860809

Subgroup 3 (1):
LOC117852339

MapMan bin: Cellular respiration > oxidative phosphorylation > alternative NAD(P)H dehydrogenase activities > type-II NAD(P)H dehydrogenase activities
Identifier: 2.4.2.1
Parent bin: Cellular respiration > oxidative phosphorylation > alternative NAD(P)H dehydrogenase activities
Child terms with annotated genes: Cellular respiration > oxidative phosphorylation > alternative NAD(P)H dehydrogenase activities > type-II NAD(P)H dehydrogenase activities > NAD(P)H dehydrogenase (NDA) (2); Cellular respiration > oxidative phosphorylation > alternative NAD(P)H dehydrogenase activities > type-II NAD(P)H dehydrogenase activities > NAD(P)H dehydrogenase (NDB) (3); Cellular respiration > oxidative phosphorylation > alternative NAD(P)H dehydrogenase activities > type-II NAD(P)H dehydrogenase activities > NAD(P)H dehydrogenase (NDC) (1)
